A KEGG organism pathway
Organism: Primulina huaijiensis (Eukaryotes > Plants > Eudicots > African violet family)
Projected from a reference pathway through KEGG orthologs, so not all of it need apply to this organism.
Only part of this genome's gene assignments is listed here.

## Genes
* 140959965: long chain base biosynthesis protein 2a-like [K00654; EC 2.3.1.50]
* 140976433: long chain base biosynthesis protein 2d-like [K00654; EC 2.3.1.50]
* 140984222: long chain base biosynthesis protein 1-like [K00654; EC 2.3.1.50]
* 140987526: long chain base biosynthesis protein 1-like [K00654; EC 2.3.1.50]
* 140956973: serine/threonine-protein phosphatase PP2A-2 catalytic subunit-like [K04382; EC 3.1.3.16]
* 140958986: serine/threonine-protein phosphatase PP2A catalytic subunit-like [K04382; EC 3.1.3.16]
* 140964762: serine/threonine-protein phosphatase PP2A-2 catalytic subunit-like [K04382; EC 3.1.3.16]
* 140972829: serine/threonine-protein phosphatase PP2A-2 catalytic subunit [K04382; EC 3.1.3.16]
* 140974533: serine/threonine-protein phosphatase PP2A-2 catalytic subunit-like [K04382; EC 3.1.3.16]
* 140975352: serine/threonine-protein phosphatase PP2A-2 catalytic subunit-like [K04382; EC 3.1.3.16]
* 140975354: serine/threonine-protein phosphatase PP2A-2 catalytic subunit-like [K04382; EC 3.1.3.16]
* 140981063: serine/threonine-protein phosphatase PP2A-2 catalytic subunit [K04382; EC 3.1.3.16]
* 140984542: serine/threonine-protein phosphatase PP2A-2 catalytic subunit-like [K04382; EC 3.1.3.16]
* 140979406: 3-dehydrosphinganine reductase TSC10A-like [K04708; EC 1.1.1.102]
* 140980734: 3-dehydrosphinganine reductase TSC10A-like [K04708; EC 1.1.1.102]
* 140976635: serine/threonine protein phosphatase 2A 57 kDa regulatory subunit B' beta isoform-like isoform X1 [K11584]
* 140967495: uncharacterized protein [K17108; EC 3.2.1.45]

The pathway described above: Cornified envelope formation - Primulina huaijiensis
KEGG pathway phua04382
Class: Organismal Systems > Development and regeneration
